Xylan biosynthesis

Organism: Oryza meridionalis
Source: Plant Reactome R-OME-5654909; GO: xylan biosynthetic process (GO:0045492)

Inferred computationally, by protein orthology, from the curated rice pathway; names of forms and residue numbers follow that pathway's proteins.

Parent pathway: Carbohydrate metabolism

Steps (the source gives no order; links and order are inferred where one step's product is used by another):

(1) (1->4)-beta-D-xylan [Golgi lumen]->(1->4)-beta-D-xylan (n+1) [Golgi lumen]
Inputs: (1->4)-beta-D-xylan + UDP-Xyl
Outputs: (1->4)-beta-D-xylan (n+1) + UDP
Takes place in: Golgi lumen
Enzyme or catalyst: glycotransferase family GT43, 1,4-beta-D-xylan synthase activity (EC 2.4.2.24)
Where:
  UDP-Xyl = UDP-alpha-D-xylose(2-)
  (1->4)-beta-D-xylan (n+1) = (1->4)-beta-D-xylan
  glycotransferase family GT43 = any of OMERI04G00110, OMERI05G22750, OMERI05G01750
Followed by: step 2, step 3

(2) (1->4)-beta-D-xylan (n+1) [Golgi lumen]->glucuronoxylan [Golgi lumen]
Inputs: (1->4)-beta-D-xylan (n+1) + UDP-GlcA
Outputs: glucuronoxylan + UDP
Takes place in: Golgi lumen
Enzyme or catalyst: OMERI03G06020, glucuronoxylan glucuronosyltransferase activity
Where:
  UDP-GlcA = UDP-alpha-D-glucuronate(3-)

(3) (1->4)-beta-D-xylan (n+1) [Golgi lumen]->arabinoxylan [Golgi lumen]
Inputs: (1->4)-beta-D-xylan (n+1) + UDP-L-arabinose
Outputs: arabinoxylan + UDP
Takes place in: Golgi lumen
Enzyme or catalyst: OMERI02G15020, arabinosyltransferase activity

Genes (5): OMERI02G15020, OMERI03G06020, OMERI04G00110, OMERI05G01750, OMERI05G22750